Organism: Xenorhabdus nematophila ATCC 19061. Proteins placed by automatic annotation (unreviewed entries).

Member: UDP-glucose 4-epimerase (EC 5.1.3.2). Genes: galE (XNC1_1029, D3V8Q2)
  UDP-alpha-D-glucose = UDP-alpha-D-galactose [RHEA:22168]

Pathway: galactose metabolism (carbohydrate metabolism) in Xenorhabdus nematophila ATCC 19061.
